7,8-dihydroneopterin triphosphate biosynthesis in Helicobacter mustelae 12198

Class: Cofactor biosynthesis. Proteins placed by automatic annotation (unreviewed entries).

Sub-pathway: 7,8-dihydroneopterin triphosphate from GTP
Step 1 of 1: GTP cyclohydrolase I (EC 3.5.4.16). Genes: folE (HMU12400, D3UJ19)
  GTP + H2O = 7,8-dihydroneopterin 3'-triphosphate + formate + H(+) [RHEA:17473]
